2-dehydro-3-deoxy-D-gluconate degradation in Kluyvera genomosp. 3

Class: Carbohydrate acid metabolism. Proteins placed by automatic annotation (unreviewed entries).

Sub-pathway: D-glyceraldehyde 3-phosphate and pyruvate from 2-dehydro-3-deoxy-D-gluconate
Step 2 of 2: 2-dehydro-3-deoxy-phosphogluconate aldolase (EC 4.1.2.14); 2-dehydro-3-deoxy-phosphogluconate/2-dehydro-3-deoxy-6-phosphogalactonate aldolase (EC 4.1.2.55); (4S)-4-hydroxy-2-oxoglutarate aldolase (EC 4.1.3.42). Genes: GY169_09465 (A0A6G9RJU8)
  2-dehydro-3-deoxy-6-phospho-D-gluconate = D-glyceraldehyde 3-phosphate + pyruvate [RHEA:17089]
  (4S)-4-hydroxy-2-oxoglutarate = glyoxylate + pyruvate [RHEA:35639]
